Amino acid metabolism > degradation > arginine > arginase
Setaria italica, MapMan bin assignment (PLAZA 5.0)

Identifier: 4.2.1.1
Parent bin: Amino acid metabolism > degradation > arginine

Genes assigned to this bin (1):
- Seita.7G007900
